# Proteus mirabilis ENT1157

Carbohydrate-active enzymes of this genome, by CAZy family (locus or protein name [GenBank protein]).
Taxonomy ID: 584
Lineage: cellular organisms; Bacteria; Pseudomonadati; Pseudomonadota; Gammaproteobacteria; Enterobacterales; Morganellaceae; Proteus
Glycoside Hydrolases (GH) in 22 proteins; GlycosylTransferases (GT) in 35 proteins; Polysaccharide Lyases (PL) in 2 proteins; Carbohydrate Esterases (CE) in 3 proteins; Auxiliary Activitys (AA) in 1 proteins; Carbohydrate-Binding Modules (CBM) in 3 proteins

GH3
  F4W58_07725 (NagZ) [QGM64999.1]
GH4
  F4W58_18135 [QGM66930.1]
GH8
  F4W58_18920 [QGM67072.1]
GH23
  F4W58_08365 [QGM65117.1]
  F4W58_12675 (MltF) [QGM65920.1]
  F4W58_04865 (MltC) [QGM64484.1]
  F4W58_02990 (SltY) [QGM64148.1]
GH23+CBM50+CBM50
  F4W58_04075 (MltD) [QGM64353.1]
GH24
  F4W58_07920 [QGM65035.1]
  F4W58_05735 [QGM64636.1]
GH32
  F4W58_14480 [QGM66257.1]
GH33
  F4W58_18065 [QGM66916.1]
GH65
  F4W58_04390 [QGM64411.1]
GH73
  F4W58_11430 (FlgJ) [QGM65698.1]
  F4W58_16695 [QGM66657.1]
GH102
  F4W58_15160 (MltA) [QGM66383.1]
GH103
  F4W58_08960 [QGM65226.1]
GH105
  F4W58_14035 [QGM66173.1]
GH154
  F4W58_14100 [QGM66186.1]
GHnc
  F4W58_04615 [QGM64448.1]
  F4W58_16265 [QGM66585.1]
  F4W58_07685 (MltG) [QGM64991.1]
GT2
  F4W58_15905 [QGM66521.1]
  F4W58_18890 (BcsA) [QGM67066.1]
  F4W58_00515 [QGM63707.1]
  F4W58_08450 (ArnC) [QGM65133.1]
  F4W58_13870 (BcsA) [QGM66141.1]
  F4W58_00190 [QGM63646.1]
GT4
  F4W58_00375 (WaaB) [QGM63680.1]
  F4W58_00165 [QGM63642.1]
  F4W58_00205 [QGM63649.1]
  F4W58_00200 [QGM63648.1]
  F4W58_00380 [QGM63681.1]
  F4W58_00315 [QGM63669.1]
  F4W58_00170 [QGM63643.1]
  F4W58_00155 [QGM63640.1]
GT9
  F4W58_00220 [QGM63652.1]
  F4W58_00230 (RfaF) [QGM63654.1]
  F4W58_00210 (RfaQ) [QGM63650.1]
  F4W58_00225 (RfaC) [QGM63653.1]
GT19
  F4W58_14990 (LpxB) [QGM66351.1]
GT26
  F4W58_01180 (RffM) [QGM63817.1]
GT28
  F4W58_13725 (MurG) [QGM66112.1]
GT30
  F4W58_00195 [QGM63647.1]
GT51
  F4W58_12545 (PbpC) [QGM65895.1]
  F4W58_18495 (MrcA) [QGM66995.1]
  F4W58_02820 (MtgA) [QGM64115.1]
  F4W58_04005 (MrcB) [QGM64339.1]
GT56
  F4W58_01170 [QGM63815.1]
GT83
  F4W58_08465 (ArnT) [QGM65136.1]
  F4W58_04330 (ArnT) [QGM64399.1]
GT119
  F4W58_05405 (MrdB) [QGM64581.1]
  F4W58_13730 (FtsW) [QGM66113.1]
GT120
  F4W58_01175 (WzyE) [QGM63816.1]
GT121
  F4W58_00175 (RfaL) [QGM63644.1]
GT134
  F4W58_00320 [QGM63670.1]
GTnc
  F4W58_00160 [QGM63641.1]
PL8
  F4W58_14005 [QGM66167.1]
  F4W58_14000 [QGM66166.1]
CE9
  F4W58_05580 (NagA) [QGM64608.1]
  F4W58_14050 (NagA) [QGM66176.1]
CE11
  F4W58_13695 (LpxC) [QGM67172.1]
AA10
  F4W58_16670 [QGM66652.1]
CBM50
  F4W58_08870 (MepM) [QGM65210.1]
  F4W58_14790 (NlpD) [QGM66316.1]